Organism: Candidatus Jettenia caeni. Proteins placed by automatic annotation (unreviewed entries).

Sub-pathway: L-histidine from 5-phospho-alpha-D-ribose 1-diphosphate
Step 1 of 9: ATP phosphoribosyltransferase (EC 2.4.2.17). Genes: hisG (KSU1_D0817, I3IQY1)
  1-(5-phospho-beta-D-ribosyl)-ATP + diphosphate = 5-phospho-alpha-D-ribose 1-diphosphate + ATP [RHEA:18473]
Step 3 of 9: phosphoribosyl-AMP cyclohydrolase (EC 3.5.4.19). Genes: KSU1_C0402 (I3IJV3)
  1-(5-phospho-beta-D-ribosyl)-5'-AMP + H2O = 1-(5-phospho-beta-D-ribosyl)-5-[(5-phospho-beta-D-ribosylamino)methylideneamino]imidazole-4-carboxamide [RHEA:20049]
Step 4 of 9: 1-(5-phosphoribosyl)-5-[(5-phosphoribosylamino)methylideneamino]imidazole-4-carboxamide isomerase (EC 5.3.1.16). Genes: hisA (KSU1_B0093, I3IGV5)
  1-(5-phospho-beta-D-ribosyl)-5-[(5-phospho-beta-D-ribosylamino)methylideneamino]imidazole-4-carboxamide = 5-[(5-phospho-1-deoxy-D-ribulos-1-ylimino)methylamino]-1-(5-phospho-beta-D-ribosyl)imidazole-4-carboxamide [RHEA:15469]
Step 5 of 9: imidazole glycerol-phosphate synthase (EC 4.3.2.10). Genes: hisF (KSU1_B0009, I3IGM1)
  5-[(5-phospho-1-deoxy-D-ribulos-1-ylimino)methylamino]-1-(5-phospho-beta-D-ribosyl)imidazole-4-carboxamide + L-glutamine = D-erythro-1-(imidazol-4-yl)glycerol 3-phosphate + 5-amino-1-(5-phospho-beta-D-ribosyl)imidazole-4-carboxamide + L-glutamate + H(+) [RHEA:24793]
Step 5 of 9: imidazole glycerol-phosphate synthase (EC 4.3.2.10); glutaminase (EC 3.5.1.2). Genes: hisH (KSU1_B0094, I3IGV6)
  5-[(5-phospho-1-deoxy-D-ribulos-1-ylimino)methylamino]-1-(5-phospho-beta-D-ribosyl)imidazole-4-carboxamide + L-glutamine = D-erythro-1-(imidazol-4-yl)glycerol 3-phosphate + 5-amino-1-(5-phospho-beta-D-ribosyl)imidazole-4-carboxamide + L-glutamate + H(+) [RHEA:24793]
  L-glutamine + H2O = L-glutamate + NH4(+) [RHEA:15889]
Step 6 of 9: imidazoleglycerol-phosphate dehydratase (EC 4.2.1.19). Genes: hisB (KSU1_C0301, I3IJK2)
  D-erythro-1-(imidazol-4-yl)glycerol 3-phosphate = 3-(imidazol-4-yl)-2-oxopropyl phosphate + H2O [RHEA:11040]
Step 7 of 9: histidinol-phosphate transaminase (EC 2.6.1.9). Genes: hisC (KSU1_C0302, I3IJK3)
  L-histidinol phosphate + 2-oxoglutarate = 3-(imidazol-4-yl)-2-oxopropyl phosphate + L-glutamate [RHEA:23744]
Step 9 of 9: histidinol dehydrogenase (EC 1.1.1.23). Genes: hisD (KSU1_C0303, I3IJK4)
  L-histidinol + 2 NAD(+) + H2O = L-histidine + 2 NADH + 3 H(+) [RHEA:20641]

Pathway: L-histidine biosynthesis (amino-acid biosynthesis) in Candidatus Jettenia caeni.
